A KEGG organism pathway
Organism: Paenimyroides aestuarii (Prokaryotes > Bacteria > Bacteroidota > Paenimyroides)
The steps and any description are KEGG's general ones. This genome's genes are matched to them by orthology.

Reactions
* UDP-alpha-D-galactose <=> UDP-glucose. UDP-glucose <=> UDP-alpha-D-galactose (R00291, EC 5.1.3.2). Catalysed by UDP-glucose 4-epimerase: galE (NPX36_10790).
* D-Tagatose 6-phosphate <=> D-Tagatose 1,6-bisphosphate. D-Tagatose 6-phosphate + ATP <=> D-Tagatose 1,6-bisphosphate + ADP (R03236, EC 2.7.1.11). Catalysed by 6-phosphofructokinase 1: pfkA (NPX36_11885).
* D-Tagatose 6-phosphate <=> D-Tagatose 1,6-bisphosphate. CTP + D-Tagatose 6-phosphate <=> CDP + D-Tagatose 1,6-bisphosphate (R03237, EC 2.7.1.11). Catalysed by 6-phosphofructokinase 1: pfkA.
* D-Tagatose 6-phosphate <=> D-Tagatose 1,6-bisphosphate. UTP + D-Tagatose 6-phosphate <=> UDP + D-Tagatose 1,6-bisphosphate (R03238, EC 2.7.1.11). Catalysed by 6-phosphofructokinase 1: pfkA.
* D-Tagatose 6-phosphate <=> D-Tagatose 1,6-bisphosphate. ITP + D-Tagatose 6-phosphate <=> IDP + D-Tagatose 1,6-bisphosphate (R03239, EC 2.7.1.11). Catalysed by 6-phosphofructokinase 1: pfkA.
* D-Glucose 1-phosphate <=> alpha-D-Glucose 6-phosphate (R00959, EC 5.4.2.2). Catalysed by phosphoglucomutase: NPX36_10235.

The pathway described above: Galactose metabolism - Paenimyroides aestuarii
KEGG pathway paae00052
Class: Metabolism > Carbohydrate metabolism
